A KEGG organism pathway
Organism: Enterobacteriaceae bacterium S05 (Prokaryotes > Bacteria > Enterobacteria > unclassified Enterobacteriaceae)
Genes are placed on KEGG's reference pathway by orthology. The organism may not use every step.

Reaction sequence 1:
1. Putrescine => gamma-L-Glutamylputrescine. ATP + L-Glutamate + Putrescine <=> ADP + Orthophosphate + gamma-L-Glutamylputrescine (R07414, EC 6.3.1.11). Catalysed by gamma-glutamylputrescine synthase: CUC76_06180.
2. gamma-L-Glutamylputrescine => gamma-Glutamyl-gamma-aminobutyraldehyde. gamma-L-Glutamylputrescine + H2O + Oxygen <=> gamma-Glutamyl-gamma-aminobutyraldehyde + Ammonia + Hydrogen peroxide (R07415, EC 1.4.3.-). Catalysed by gamma-glutamylputrescine oxidase: CUC76_06200, CUC76_08760.
3. gamma-Glutamyl-gamma-aminobutyraldehyde => 4-(L-gamma-Glutamylamino)butanoate. gamma-Glutamyl-gamma-aminobutyraldehyde + NAD+ + H2O <=> 4-(L-gamma-Glutamylamino)butanoate + NADH + H+ (R07417, EC 1.2.1.99). Catalysed by 4-(gamma-glutamylamino)butanal dehydrogenase: CUC76_06195. Alternatively: gamma-Glutamyl-gamma-aminobutyraldehyde + NADP+ + H2O <=> 4-(L-gamma-Glutamylamino)butanoate + NADPH + H+ (R07418, EC 1.2.1.99). Catalysed by 4-(gamma-glutamylamino)butanal dehydrogenase: CUC76_06195.
4. 4-(L-gamma-Glutamylamino)butanoate => 4-Aminobutanoate. 4-(L-gamma-Glutamylamino)butanoate + H2O <=> 4-Aminobutanoate + L-Glutamate (R07419, EC 3.5.1.94). Catalysed by gamma-glutamyl-gamma-aminobutyrate hydrolase: CUC76_06185.

Reaction sequence 2:
1. L-Arginine => N2-Succinyl-L-arginine. Succinyl-CoA + L-Arginine <=> CoA + N2-Succinyl-L-arginine (R00832, EC 2.3.1.109). Catalysed by arginine N-succinyltransferase: astA (CUC76_03545), CUC76_04585.
2. N2-Succinyl-L-arginine => N2-Succinyl-L-ornithine. N2-Succinyl-L-arginine + 2 H2O <=> N2-Succinyl-L-ornithine + CO2 + 2 Ammonia (R04189, EC 3.5.3.23). Catalysed by succinylarginine dihydrolase: astB (CUC76_03535), astB (CUC76_04575).
3. N2-Succinyl-L-ornithine => N-Succinyl-L-glutamate 5-semialdehyde. N2-Succinyl-L-ornithine + 2-Oxoglutarate <=> N-Succinyl-L-glutamate 5-semialdehyde + L-Glutamate (R04217, EC 2.6.1.81). Catalysed by succinylornithine aminotransferase: CUC76_03550, CUC76_04590.
4. N-Succinyl-L-glutamate 5-semialdehyde => N-Succinyl-L-glutamate. N-Succinyl-L-glutamate 5-semialdehyde + NAD+ + H2O <=> N-Succinyl-L-glutamate + NADH + H+ (R05049, EC 1.2.1.71). Catalysed by succinylglutamic semialdehyde dehydrogenase: astD (CUC76_03540), astD (CUC76_04580).
5. N-Succinyl-L-glutamate => L-Glutamate. N-Succinyl-L-glutamate + H2O <=> L-Glutamate + Succinate (R00411, EC 3.5.1.96). Catalysed by succinylglutamate desuccinylase: astE (CUC76_03530).

Reaction sequence 3:
1. L-Arginine => Agmatine. L-Arginine <=> Agmatine + CO2 (R00566, EC 4.1.1.19). Catalysed by arginine decarboxylase: CUC76_19405.
2. Agmatine => Putrescine. Agmatine + H2O <=> Putrescine + Urea (R01157, EC 3.5.3.11). Catalysed by agmatinase: speB (CUC76_19410).
3. New starting compound: S-Adenosyl-L-methionine => S-Adenosylmethioninamine. S-Adenosyl-L-methionine + H+ <=> S-Adenosylmethioninamine + CO2 (R00178, EC 4.1.1.50). Catalysed by S-adenosylmethionine decarboxylase: CUC76_11000.
4. S-Adenosylmethioninamine + Putrescine => Spermidine. S-Adenosylmethioninamine + Putrescine <=> 5'-Methylthioadenosine + Spermidine (R01920, EC 2.5.1.16). Catalysed by spermidine synthase: CUC76_10995.

Reaction sequence 4:
1. L-Glutamate => L-Glutamyl 5-phosphate. ATP + L-Glutamate <=> ADP + L-Glutamyl 5-phosphate (R00239, EC 2.7.2.11). Catalysed by glutamate 5-kinase: CUC76_10200.
2. L-Glutamyl 5-phosphate => L-Glutamate 5-semialdehyde. L-Glutamate 5-semialdehyde + Orthophosphate + NADP+ <=> L-Glutamyl 5-phosphate + NADPH + H+ (R03313, EC 1.2.1.41). Catalysed by glutamate-5-semialdehyde dehydrogenase: proA (CUC76_10205).
3. L-Glutamate 5-semialdehyde <=> (S)-1-Pyrroline-5-carboxylate. L-Glutamate 5-semialdehyde <=> (S)-1-Pyrroline-5-carboxylate + H2O (R03314). Non-enzymatic.
4. (S)-1-Pyrroline-5-carboxylate <=> L-Proline. L-Proline + NADP+ <=> (S)-1-Pyrroline-5-carboxylate + NADPH + H+ (R01251, EC 1.5.1.2). Catalysed by pyrroline-5-carboxylate reductase: CUC76_09945.

Reaction sequence 5:
1. L-Proline => (S)-1-Pyrroline-5-carboxylate. L-Proline + Quinone <=> (S)-1-Pyrroline-5-carboxylate + Hydroquinone (R01253, EC 1.5.5.2). Catalysed by RHH-type transcriptional regulator, proline utilization regulon repressor / proline dehydrogenase / delta 1-pyrroline-5-carboxylate dehydrogenase: putA (CUC76_06050).
2. (S)-1-Pyrroline-5-carboxylate <=> L-Glutamate 5-semialdehyde. L-Glutamate 5-semialdehyde <=> (S)-1-Pyrroline-5-carboxylate + H2O (R03314). Non-enzymatic.
3. L-Glutamate 5-semialdehyde => L-Glutamate. L-Glutamate 5-semialdehyde + NADP+ + H2O <=> L-Glutamate + NADPH + H+ (R13148, EC 1.2.1.88). Catalysed by RHH-type transcriptional regulator, proline utilization regulon repressor / proline dehydrogenase / delta 1-pyrroline-5-carboxylate dehydrogenase: putA.

Further reactions:
  (S)-1-Pyrroline-5-carboxylate <=> L-Proline. L-Proline + NAD+ <=> (S)-1-Pyrroline-5-carboxylate + NADH + H+ (R01248, EC 1.5.1.2). Catalysed by pyrroline-5-carboxylate reductase: CUC76_09945.
  L-Ornithine => Putrescine. L-Ornithine <=> Putrescine + CO2 (R00670, EC 4.1.1.17). Catalysed by ornithine decarboxylase: CUC76_19265.
  4-Guanidinobutanoate <=> 4-Aminobutanoate. 4-Guanidinobutanoate + H2O <=> 4-Aminobutanoate + Urea (R01990, EC 3.5.3.7). Catalysed by guanidinobutyrase: speB (CUC76_21440).
  4-Aminobutyraldehyde => 4-Aminobutanoate. 4-Aminobutyraldehyde + NAD+ + H2O <=> 4-Aminobutanoate + NADH + H+ (R02549, EC 1.2.1.19). Catalysed by aminobutyraldehyde dehydrogenase: patD (CUC76_01495).
  Putrescine => N-Acetylputrescine. Acetyl-CoA + Putrescine <=> CoA + N-Acetylputrescine (R01154, EC 2.3.1.57). Catalysed by diamine N-acetyltransferase: CUC76_03080.
  Putrescine => 4-Aminobutyraldehyde. Putrescine + 2-Oxoglutarate <=> 4-Aminobutyraldehyde + L-Glutamate (R01155, EC 2.6.1.82). Catalysed by putrescine aminotransferase: ygjG (CUC76_18795).
  Creatinine <=> Creatine. Creatinine + H2O <=> Creatine (R01884, EC 3.5.2.10). Catalysed by creatinine amidohydrolase: CUC76_00845.
  Creatinine => N-Methylhydantoin. Creatinine + H2O <=> N-Methylhydantoin + Ammonia (R02922, EC 3.5.4.21). Catalysed by cytosine/creatinine deaminase: CUC76_00855, CUC76_08240, CUC76_17510.
  L-Glutamate 5-semialdehyde => L-Glutamate. L-Glutamate 5-semialdehyde + NAD+ + H2O <=> L-Glutamate + NADH + H+ (R00245, EC 1.2.1.88). Catalysed by RHH-type transcriptional regulator, proline utilization regulon repressor / proline dehydrogenase / delta 1-pyrroline-5-carboxylate dehydrogenase: putA.
  (S)-1-Pyrroline-5-carboxylate => L-Glutamate. (S)-1-Pyrroline-5-carboxylate + NAD+ + 2 H2O <=> L-Glutamate + NADH + H+ (R00707, EC 1.2.1.88). Catalysed by RHH-type transcriptional regulator, proline utilization regulon repressor / proline dehydrogenase / delta 1-pyrroline-5-carboxylate dehydrogenase: putA.
  L-1-Pyrroline-3-hydroxy-5-carboxylate => Hydroxyproline. Hydroxyproline + NAD+ <=> L-1-Pyrroline-3-hydroxy-5-carboxylate + NADH + H+ (R03291, EC 1.5.1.2). Catalysed by pyrroline-5-carboxylate reductase: CUC76_09945.
  L-1-Pyrroline-3-hydroxy-5-carboxylate => Hydroxyproline. Hydroxyproline + NADP+ <=> L-1-Pyrroline-3-hydroxy-5-carboxylate + NADPH + H+ (R03293, EC 1.5.1.2). Catalysed by pyrroline-5-carboxylate reductase: CUC76_09945.
  L-4-Hydroxyglutamate semialdehyde => L-erythro-4-Hydroxyglutamate. L-erythro-4-Hydroxyglutamate + NADH + H+ <=> L-4-Hydroxyglutamate semialdehyde + NAD+ + H2O (R05051, EC 1.2.1.88). Catalysed by RHH-type transcriptional regulator, proline utilization regulon repressor / proline dehydrogenase / delta 1-pyrroline-5-carboxylate dehydrogenase: putA.
  L-erythro-4-Hydroxyglutamate => (4R)-4-Hydroxy-2-oxoglutarate. L-erythro-4-Hydroxyglutamate + 2-Oxoglutarate <=> (4R)-4-Hydroxy-2-oxoglutarate + L-Glutamate (R05052, EC 2.6.1.1). Catalysed by aspartate aminotransferase: CUC76_06520.
  L-1-Pyrroline-3-hydroxy-5-carboxylate => L-erythro-4-Hydroxyglutamate. L-1-Pyrroline-3-hydroxy-5-carboxylate + NAD+ + 2 H2O <=> L-erythro-4-Hydroxyglutamate + NADH + H+ (R04444, EC 1.2.1.88). Catalysed by RHH-type transcriptional regulator, proline utilization regulon repressor / proline dehydrogenase / delta 1-pyrroline-5-carboxylate dehydrogenase: putA.
  L-1-Pyrroline-3-hydroxy-5-carboxylate => L-erythro-4-Hydroxyglutamate. L-1-Pyrroline-3-hydroxy-5-carboxylate + NADP+ + 2 H2O <=> L-erythro-4-Hydroxyglutamate + NADPH + H+ (R04445, EC 1.2.1.88). Catalysed by RHH-type transcriptional regulator, proline utilization regulon repressor / proline dehydrogenase / delta 1-pyrroline-5-carboxylate dehydrogenase: putA.

The pathway described above: Arginine and proline metabolism - Enterobacteriaceae bacterium S05
KEGG pathway ebu00330
Class: Metabolism > Amino acid metabolism

Modules complete in this genome:
  Polyamine biosynthesis, arginine => agmatine => putrescine => spermidine (M00133)
  GABA biosynthesis, prokaryotes, putrescine => GABA (M00136)
  Proline biosynthesis, glutamate => proline (M00015)
  Arginine succinyltransferase pathway, arginine => glutamate (M00879)
  Proline degradation, proline => glutamate (M00970)
